aliphatic glucosinolate biosynthesis, side chain elongation cycle in Chordaria linearis
Subsystem of phaeogem Chordaria linearis, a genome-scale metabolic model of Chordaria linearis. It holds 5 reactions.

1. RXN-18201
   3-carboxy-10-(methylsulfanyl)-2-oxodecanoate + H+ → 10-(methylsulfanyl)-2-oxodecanoate + CO2  (cytosol)

2. RXN-18203
   3-carboxy-9-(methylsulfanyl)-2-oxononanoate + H+ → CO2 + 9-(methylsulfanyl)-2-oxononanoate  (cytosol)

3. RXN-18205
   3-carboxy-8-(methylsulfanyl)-2-oxooctanoate + H+ → 8-(methylsulfanyl)-2-oxooctanoate + CO2  (cytosol)

4. RXN-18207
   3-carboxy-7-(methylsulfanyl)-2-oxoheptanoate + H+ → 7-(methylsulfanyl)-2-oxoheptanoate + CO2  (cytosol)

5. RXN-18209
   3-carboxy-6-(methylsulfanyl)-2-oxohexanoate + H+ → 6-(methylsulfanyl)-2-oxohexanoate + CO2  (cytosol)